Organism: Carpinus fangiana
Source: MapMan bin assignment (PLAZA 5.0)

Genes assigned to this bin (1):
- Cfa010233

MapMan bin: Phytohormone action > abscisic acid > biosynthesis > abscisic aldehyde oxidase
Identifier: 11.1.1.7
Parent bin: Phytohormone action > abscisic acid > biosynthesis
